# Amino acid metabolism > biosynthesis > aspartate family > aspartate-derived amino acids > lysine > hydroxy-tetrahydrodihydrodipicolinate synthase

Organism: Brassica oleracea
Source: MapMan bin assignment (PLAZA 5.0)

Genes assigned to this bin (4):
- BolC4t22264H
- BolC4t24720H
- BolC4t28662H
- BolC8t51171H

Identifier: 4.1.2.2.3.1
Parent bin: Amino acid metabolism > biosynthesis > aspartate family > aspartate-derived amino acids > lysine
